# calcium signaling pathway via the calcium-sensing receptor

Organism: Rattus rattus
Source: Rat Genome Database Pathway Ontology annotations
Evidence codes: ISO sequence orthology

Calcium signaling through the calcium-sensing receptor inhibits the secretion of parathyroid hormone in the parathyroid glands and controls calcium absorption and water balance in the kidneys. Calcium is considered the main physiological agonist but other cations and various agonists can activate the receptor. The G protein coupled receptor (GPCR) is believed to engage several types of Galpha proteins and to have many other interacting partners. The pathway leads to activation of MAPK cascades, particularly the one mediated by Erk1/2. Casr signaling is cell specific; many of its molecular details are not fully understood. Many mutations, both inactivating and activating the receptor, have been identified.

Genes annotated directly (12):
- Arrb1 (arrestin beta 1): ISO PMID:15637145; ISO PMID:22192592
- Arrb2 (arrestin beta 2): ISO PMID:15637145; ISO PMID:22192592
- Casr (calcium sensing receptor): ISO PMID:12239094
- Flna (filamin A): ISO PMID:12239094
- Grk2 (G protein-coupled receptor kinase 2): ISO PMID:15637145
- Grk3 (G protein-coupled receptor kinase 3): ISO PMID:15637145
- Grk4 (G protein-coupled receptor kinase 4): ISO PMID:15637145
- Rgs12 (regulator of G protein signaling 12): ISO PMID:12239094
- Rgs2 (regulator of G protein signaling 2): ISO PMID:12239094
- Rgs4 (regulator of G protein signaling 4): ISO PMID:12239094
- Rgs5 (regulator of G protein signaling 5): ISO PMID:21393447
- Rhoa (ras homolog family member A): ISO PMID:12239094

Identifier: PW:0001141
Parent terms: is a calcium/calcium-mediated signaling pathway
